S-methyl-5'-thioadenosine degradation I

Organism: Citrullus lanatus subsp. vulgaris cv. Charleston Gray
Source: WatermelonCyc enzyme list, placed on PMN pathways by enzyme name (computationally predicted pathway/genome database)

Reactions in order:
1. S-methyl-5'-thioadenosine + H2O => 5-(methylsulfanyl)-D-ribose + adenine (EC 3.2.2.9, 3.2.2.16; METHYLTHIOADENOSINE-NUCLEOSIDASE-RXN)
   no enzyme is linked to this step in the database
2. ATP + 5-(methylsulfanyl)-D-ribose => H+ + ADP + S-methyl-5-thio-α-D-ribose 1-phosphate (EC 2.7.1.100; 5-METHYLTHIORIBOSE-KINASE-RXN)
   enzyme: MTR kinase, encoded by CLCG05G010320

Genes (1): CLCG05G010320

Identifier: PWY-6754
Pathway class: S-methyl-5'-thioadenosine Degradation
Part of: L-methionine salvage cycle I (bacteria and plants); L-methionine salvage cycle II (plants)
Linked pathways: S-methyl-5'-thioadenosine -> spermine biosynthesis -> spermidine biosynthesis I
Evidence in the reference record: experimental
References: PMID 15557090

Summary (from the reference record of this pathway):
General Background S-methyl-5'-thioadenosine (MTA) is a side product in the biosynthesis of several important compounds. An important case is polyamine synthesis, where L-methionine is consumed through the utilization of S-adenosyl-L-methionine (SAM) in a reaction that releases MTA (see the pathway superpathway of polyamine biosynthesis II). MTA is a strong inhibitor of polyamine biosynthesis and transmethylation reactions, and its concentration needs to be tightly regulated. Another example is found in the pathogen Pseudomonas aeruginosa, where MTA is a by product in the synthesis of the autoinducer compounds PAI-1 and PAI-2 (see autoinducer AI-1 biosynthesis). To ensure that the pathways that produce MTA as a byproduct are not blocked, the organism must remove this compound. The most common way of achieving it is through the methionine salvage pathway, in which MTA is recycled through a series of reactions back to AMP and L-methionine. While the methionine salvage pathway is widely conserved, its initial steps, converting MTA to S-methyl-5-thio-α-D-ribose 1-phosphate, differ among microorganisms and plants (such as the bacteria Klebsiella pneumoniae [PMID 8694776] and Bacillus subtilis [PMID 12022921]), protozoans (such as Giardia intestinalis and Plasmodium falciparum [PMID 2854458]) and mammalian cells. The different routes employed by these organisms are described in the different pathways under S-methyl-5'-thioadenosine Degradation. About This Pathway This pathway is found mostly in bacteria and plants. In it MTA is degraded to S-methyl-5-thio-α-D-ribose 1-phosphate (MTRP) in two steps; MTA is initially cleaved to adenine and S-methyl-5-thio-D-ribose (MTR) by 5'-methylthioadenosine nucleosidase, followed by phosphorylation of MTR to MTRP by 5'-methylthioribose kinase.
